Organism: Sandaracinus amylolyticus. Proteins placed by automatic annotation (unreviewed entries).

Sub-pathway: glycine from L-serine
Step 1 of 1: glycine hydroxymethyltransferase (EC 2.1.2.1). Genes: glyA (DB32_004249, A0A0F6W492)
  (6R)-5,10-methylene-5,6,7,8-tetrahydrofolate + glycine + H2O = (6S)-5,6,7,8-tetrahydrofolate + L-serine [RHEA:15481]

Pathway: glycine biosynthesis (amino-acid biosynthesis) in Sandaracinus amylolyticus.
